A KEGG organism pathway
Organism: Neptunomonas japonica (Prokaryotes > Bacteria > other Gammaproteobacteria > Neptunomonas)
The steps and any description are KEGG's general ones. This genome's genes are matched to them by orthology.
Only part of this genome's gene assignments is listed here.

[Reactions]
  Succinate + Quinone => Fumarate + Hydroquinone. Quinone + Succinate <=> Hydroquinone + Fumarate (R02164, EC 1.3.5.1). Catalysed by succinate dehydrogenase flavoprotein subunit: sdhA (NEJAP_2389); succinate dehydrogenase iron-sulfur subunit: sdhB (NEJAP_2388); succinate dehydrogenase cytochrome b subunit: sdhC (NEJAP_2391); succinate dehydrogenase membrane anchor subunit: sdhD (NEJAP_2390).

[Other genes on the map]
  NEJAP_1267: nitric oxide reductase subunit B [K00404; EC 7.1.1.9]
  ccoO (NEJAP_1266): cytochrome c oxidase cbb3-type subunit II [K00405]
  ccoP (NEJAP_1264): cytochrome c oxidase cbb3-type subunit III [K00406]
  ccoQ (NEJAP_1265): cytochrome c oxidase cbb3-type subunit IV [K00407]
  petA (NEJAP_0938): ubiquinol-cytochrome c reductase iron-sulfur subunit [K00411; EC 7.1.1.8]
  petB (NEJAP_0939): ubiquinol-cytochrome c reductase cytochrome b subunit [K00412]
  petC (NEJAP_0940): ubiquinol-cytochrome c reductase cytochrome c1 subunit [K00413]
  NEJAP_0105: cyd operon protein YbgT [K00424; EC 7.1.1.7]
  cydA (NEJAP_0107): cytochrome d ubiquinol oxidase subunit I [K00425; EC 7.1.1.7]
  cydB (NEJAP_0106): cytochrome d ubiquinol oxidase subunit II [K00426; EC 7.1.1.7]
  ppk (NEJAP_0175): polyphosphate kinase [K00937; EC 2.7.4.1]
  ppa (NEJAP_2888): inorganic pyrophosphatase [K01507; EC 3.6.1.1]
  atpB (NEJAP_3696): F-type H+-transporting ATPase subunit a [K02108]
  atpF (NEJAP_3694): F-type H+-transporting ATPase subunit b [K02109]
  atpE (NEJAP_3695): F-type H+-transporting ATPase subunit c [K02110]
  atpA (NEJAP_3692): F-type H+-transporting ATPase subunit alpha [K02111; EC 7.1.2.2, 7.2.2.1]
  atpD (NEJAP_3690): F-type H+-transporting ATPase subunit beta [K02112; EC 7.1.2.2, 7.2.2.1]
  atpH (NEJAP_3693): F-type H+-transporting ATPase subunit delta [K02113]
  atpC (NEJAP_3689): F-type H+-transporting ATPase subunit epsilon [K02114]
  atpG (NEJAP_3691): F-type H+-transporting ATPase subunit gamma [K02115]
  ntpA (NEJAP_0469): V-type H+-transporting ATPase subunit A [K02117; EC 7.1.2.2, 7.2.2.1]
  ntpB (NEJAP_0463): V/A-type H+/Na+-transporting ATPase subunit B [K02118]
  ntpD (NEJAP_0464): V/A-type H+/Na+-transporting ATPase subunit D [K02120]
  ntpE (NEJAP_0467): V/A-type H+/Na+-transporting ATPase subunit E [K02121]
  ntpI (NEJAP_0465): V/A-type H+/Na+-transporting ATPase subunit I [K02123]
  ntpK (NEJAP_0466): V/A-type H+/Na+-transporting ATPase subunit K [K02124]
  cyoE (NEJAP_0314): protoheme IX farnesyltransferase [K02257; EC 2.5.1.141]
  NEJAP_0315: cytochrome c oxidase assembly protein subunit 15 [K02259; EC 1.17.99.9]
  coxA (NEJAP_0321): cytochrome c oxidase subunit I [K02274; EC 7.1.1.9]
  coxB (NEJAP_0322): cytochrome c oxidase subunit II [K02275; EC 7.1.1.9]
  coxC (NEJAP_0319): cytochrome c oxidase subunit III [K02276; EC 7.1.1.9]
  NEJAP_3066: conserved hypothetical protein [K02277; EC 7.1.1.9]
  ndh (NEJAP_1858): NADH dehydrogenase [K03885; EC 1.6.5.9]
  NEJAP_0028: cytochrome c [K08738]
  NEJAP_1307: cytochrome c [K08738]
  NEJAP_2742: polyphosphate kinase [K22468; EC 2.7.4.34]

The pathway described above: Oxidative phosphorylation - Neptunomonas japonica
KEGG pathway njp00190
Class: Metabolism > Energy metabolism

[Modules complete in this genome]
  Cytochrome c oxidase, cbb3-type (M00156)
  Cytochrome bd ubiquinol oxidase (M00153)
  Succinate dehydrogenase, prokaryotes (M00149)
  Cytochrome bc1 complex respiratory unit (M00151)
  Cytochrome c oxidase, prokaryotes (M00155)
  F-type ATPase, prokaryotes and chloroplasts (M00157)
